Fe-Mo cofactor biosynthesis in Nostoc piscinale CENA21

Class: Cofactor biosynthesis. Proteins placed by automatic annotation (unreviewed entries).

Other members. Genes: ACX27_12220 (A0A0M4SX38), ACX27_12110 (A0A0M4TUQ9), ACX27_12105 (A0A0M5MGM9)
